FMN biosynthesis in Botryosphaeria dothidea

Class: Cofactor biosynthesis. Proteins placed by automatic annotation (unreviewed entries).

Sub-pathway: FMN from riboflavin (ATP route)
Step 1 of 1: riboflavin kinase (EC 2.7.1.26). Genes: GTA08_BOTSDO13525 (A0A8H4J0L0)
  riboflavin + ATP = FMN + ADP + H(+) [RHEA:14357]
